A KEGG organism pathway
Organism: Endozoicomonas sp. SCSIO W0465 (Prokaryotes > Bacteria > other Gammaproteobacteria > Endozoicomonas)
Projected from a reference pathway through KEGG orthologs, so not all of it need apply to this organism.

Interactions and regulation (reference wiring, genes placed by orthology)
* The complex of fliN/MJO57_08855 [fliN] + MJO57_05375 [fliM] + fliG/MJO57_08885 [fliG] acts indirectly on the complex of motA + MJO57_05440 [motB]/MJO57_09015 [motB].
* Maltose activates malE.
* D-Galactose activates mglB.

Genes
* malE (MJO57_03665): maltose/maltodextrin ABC transporter substrate-binding protein MalE [K10108]
* malE (MJO57_10145): maltose/maltodextrin ABC transporter substrate-binding protein MalE [K10108]
* mglB (MJO57_23750): galactose/glucose ABC transporter substrate-binding protein MglB [K10540]
* MJO57_04870: protein-glutamate O-methyltransferase CheR [K00575; EC 2.1.1.80]
* fliG (MJO57_05315): flagellar motor switch protein FliG [K02410]
* MJO57_08885: hypothetical protein [K02410]
* MJO57_05375: FliM/FliN family flagellar motor switch protein [K02416]
* fliN (MJO57_05370): flagellar motor switch protein FliN [K02417]
* MJO57_08855: FliM/FliN family flagellar motor switch protein [K02417]
* motA (MJO57_05435): flagellar motor stator protein MotA [K02556]
* motA (MJO57_09010): flagellar motor stator protein MotA [K02556]
* MJO57_05440: OmpA family protein [K02557]
* MJO57_09015: OmpA family protein [K02557]

The pathway described above: Bacterial chemotaxis - Endozoicomonas sp. SCSIO W0465
KEGG pathway enw02030
Class: Cellular Processes > Cell motility

Chemotaxis is the process by which cells sense chemical gradients in their environment and then move towards more favorable conditions. In chemotaxis, events at the receptors control autophosphorylation of the CheA histidine kinase, and the phosphohistidine is the substrate for the response regulator CheY, which catalyzes the transfer of the phosphoryl group to a conserved aspartate. The resulting CheY-P can interact with the switch mechanism in the motor. This interaction causes a change in behavior, such as in direction or speed of rotation of flagella.
